One subsystem of Gut microbiome atlas model msp_0485, a genome-scale metabolic model of unclassified Bacteroides (metagenomic species pangenome msp_0485): 9 reactions.
The model file names no subsystems; reactions are grouped by the subsystem or pathway that their identifiers have in BiGG, VMH, KEGG or MetaCyc, so a group may be only a fragment of its pathway.

- 2-Oxoglutarate + L-Tyrosine ⇌ L-Glutamate + p-hydroxyphenylpyruvate in the cytosol. L-Tyrosine:2-oxoglutarate aminotransferase (EC 2.6.1.1, 2.6.1.1, 2.6.1.9, 2.6.1.5, 2.6.1.57, 2.6.1.9), no gene assigned.
- S-Adenosyl-L-methionine + 2-Octaprenyl-6-hydroxyphenol → S-Adenosyl-homocysteine + H+ + 2-Octaprenyl-6-methoxyphenol in the cytosol. 2-octaprenyl-6-hydroxyphenol methylase (EC 2.1.1.64), no gene assigned.
- S-Adenosyl-L-methionine + 2-Octaprenyl-3-methyl-5-hydroxy-6-methoxy-1,4-benzoquinone ⇌ S-Adenosyl-homocysteine + Ubiquinone-8 in the cytosol. 3-demethylubiquinone-9 3-o-methyltransferase (EC 2.1.1.64), no gene assigned.
- S-Adenosyl-L-methionine + 3-Polyprenylcatechol ⇌ S-Adenosyl-homocysteine + 2-Polyprenyl-6-methoxyphenol in the cytosol. S-adenosyl-L-methionine:3-polyprenylcatechol 1-O-methyltransferase (EC 2.1.1.-), no gene assigned.
- S-Adenosyl-L-methionine + 2-Octaprenyl-6-methoxy-1,4-benzoquinone → S-Adenosyl-homocysteine + H+ + 2-Octaprenyl-3-methyl-6-methoxy-1,4-benzoquinone in the cytosol. rxn03397 (EC 2.1.1.-), no gene assigned.
- H2O + 1,4-Dihydroxy-2-naphthoyl-CoA → CoA + H+ + 1-4-Dihydroxy-2-naphthoate in the cytosol. rxn05023 (EC 3.1.2.-), no gene assigned.
- 1-4-Dihydroxy-2-naphthoate + Phytyl diphosphate → CO2 + PPi + H+ + Demethylphylloquinone in the cytosol. rxn04673 (EC 2.5.1.-), no gene assigned.
- S-Adenosyl-L-methionine + Demethylphylloquinone → S-Adenosyl-homocysteine + H+ + Vitamin K1 in the cytosol. rxn04674 (EC 2.1.1.-), no gene assigned.
- S-Adenosyl-L-methionine + H+ + 2dmmq7 → S-Adenosyl-homocysteine + mql7 in the cytosol. s-adenosylmethione:2-demethylmenaquinol methyltransferase (EC 2.1.1.-), no gene assigned.

Subsystem: Ubiquinone and other terpenoid-quinone biosynthesis